Pathway: Vitamin B6 metabolism - Terrihabitans soli
KEGG pathway tso00750
Organism: Terrihabitans soli (Prokaryotes > Bacteria > Alphaproteobacteria > Terrihabitans)
Genes are placed on KEGG's reference pathway by orthology. The organism may not use every step.
Class: Metabolism > Metabolism of cofactors and vitamins

Pyridoxal phosphate biosynthesis, erythrose-4P => pyridoxal-P (module M00124, partly present)
(1) D-Erythrose 4-phosphate <=> 4-Phospho-D-erythronate. Reaction R01825. No gene is listed for this step.
(2) 4-Phospho-D-erythronate <=> 2-Oxo-3-hydroxy-4-phosphobutanoate. Reaction R04210. No gene is listed for this step.
(3) 2-Oxo-3-hydroxy-4-phosphobutanoate <=> O-Phospho-4-hydroxy-L-threonine. O-Phospho-4-hydroxy-L-threonine + 2-Oxoglutarate <=> 2-Oxo-3-hydroxy-4-phosphobutanoate + L-Glutamate (R05085, EC 2.6.1.52). Catalysed by phosphoserine aminotransferase: serC (IZ6_06350).
(4) O-Phospho-4-hydroxy-L-threonine => 2-Amino-3-oxo-4-phosphonooxybutyrate. O-Phospho-4-hydroxy-L-threonine + NAD+ <=> 2-Amino-3-oxo-4-phosphonooxybutyrate + NADH + H+ (R05681, EC 1.1.1.262). Catalysed by 4-hydroxythreonine-4-phosphate dehydrogenase: pdxA (IZ6_11920), pdxA2 (IZ6_15880).
(5) 2-Amino-3-oxo-4-phosphonooxybutyrate => 3-Amino-2-oxopropyl phosphate. 2-Amino-3-oxo-4-phosphonooxybutyrate <=> 3-Amino-2-oxopropyl phosphate + CO2 (R07406, EC 1.1.1.262). Catalysed by 4-hydroxythreonine-4-phosphate dehydrogenase: pdxA, pdxA2.
(6) 3-Amino-2-oxopropyl phosphate => Pyridoxine phosphate. 3-Amino-2-oxopropyl phosphate + 1-Deoxy-D-xylulose 5-phosphate <=> Pyridoxine phosphate + Orthophosphate + 2 H2O (R05838, EC 2.6.99.2). Catalysed by pyridoxine 5-phosphate synthase: pdxJ (IZ6_12170).
(7) Pyridoxine phosphate => Pyridoxal phosphate. Pyridoxine phosphate + Oxygen <=> Hydrogen peroxide + Pyridoxal phosphate (R00278, EC 1.4.3.5). Catalysed by pyridoxamine 5'-phosphate oxidase: pdxH (IZ6_09590).

Further reactions
  O-Phospho-4-hydroxy-L-threonine => 4-Hydroxy-L-threonine. O-Phospho-4-hydroxy-L-threonine + H2O <=> 4-Hydroxy-L-threonine + Orthophosphate (R05086, EC 4.2.3.1). Catalysed by threonine synthase: thrC (IZ6_23770).
  Pyridoxal => Pyridoxal phosphate. ATP + Pyridoxal <=> ADP + Pyridoxal phosphate (R00174, EC 2.7.1.35). Catalysed by pyridoxine kinase: pdxY (IZ6_21070).
  Pyridoxine <=> Pyridoxal. Pyridoxine + Oxygen <=> Pyridoxal + Hydrogen peroxide (R01711, EC 1.4.3.5). Catalysed by pyridoxamine 5'-phosphate oxidase: pdxH.
  Pyridoxine => Pyridoxine phosphate. ATP + Pyridoxine <=> ADP + Pyridoxine phosphate (R01909, EC 2.7.1.35). Catalysed by pyridoxine kinase: pdxY.
  Pyridoxamine phosphate => Pyridoxal phosphate. Pyridoxamine phosphate + H2O + Oxygen <=> Pyridoxal phosphate + Ammonia + Hydrogen peroxide (R00277, EC 1.4.3.5). Catalysed by pyridoxamine 5'-phosphate oxidase: pdxH.
  Pyridoxamine <=> Pyridoxal. Pyridoxamine + H2O + Oxygen <=> Pyridoxal + Ammonia + Hydrogen peroxide (R01710, EC 1.4.3.5). Catalysed by pyridoxamine 5'-phosphate oxidase: pdxH.
  Pyridoxamine => Pyridoxamine phosphate. ATP + Pyridoxamine <=> ADP + Pyridoxamine phosphate (R02493, EC 2.7.1.35). Catalysed by pyridoxine kinase: pdxY.
